Organism: Arabidopsis thaliana
Source: MapMan bin assignment (Mercator4 X4, Ensembl Plants 39)

Genes assigned to this bin (15):
- ARA4 (P-loop containing nucleoside triphosphate hydrolases superfamily protein)
- ArRABA1h (RAB GTPase homolog A1H)
- RABA1d (RAB GTPase homolog A1D)
- RABA1e (RAB GTPase homolog A1E)
- RABA1f (RAB GTPase homolog A1F)
- RABA1i (RAB GTPase homolog A1I)
- RABA2c (RAB GTPase homolog A2C)
- RABA2D (RAB GTPase homolog A2D)
- RABA4B (RAB GTPase homolog A4B)
- RABA5a (RAB GTPase homolog A5A)
- RABA5b (RAB GTPase homolog A5B)
- RABA5d (RAB GTPase homolog A5D)
- RABA5E (Rab GTPase-like A5A protein)
- RABA6a (RAB GTPase homolog A6A)
- RABA6b (Rab GTPase-like A1I protein)

MapMan bin: Vesicle trafficking > regulation of membrane tethering and fusion > RAB-GTPase activities > A-class RAB GTPase
Identifier: 22.9.1.1
Parent bin: Vesicle trafficking > regulation of membrane tethering and fusion > RAB-GTPase activities
